Cytoskeleton organisation > microtubular network > Kinesin microtubule-based motor protein activities > motor protein (Kinesin-6)
Gossypium hirsutum, MapMan bin assignment (PLAZA 5.0)

Identifier: 20.1.3.5
Parent bin: Cytoskeleton organisation > microtubular network > Kinesin microtubule-based motor protein activities

Genes assigned to this bin (2):
- Gohir.A05G185600
- Gohir.D05G188400
